Riboflavin metabolism in Sphaerochaeta sp. Phil3 (metagenomic species pangenome msp_1169c)
Subsystem of Gut microbiome atlas model msp_1169c, a genome-scale metabolic model of Sphaerochaeta sp. Phil3 (metagenomic species pangenome msp_1169c). It holds 3 reactions.
The model file names no subsystems; reactions are grouped by the subsystem or pathway that their identifiers have in BiGG, VMH, KEGG or MetaCyc, so a group may be only a fragment of its pathway.

1. ATP:riboflavin 5'-phosphotransferase, EC 2.7.1.26
   ATP + Riboflavin -> ADP + FMN  (cytosol)

2. ATP:FMN adenylyltransferase, EC 2.7.7.2
   ATP + FMN -> PPi + FAD  (cytosol)

3. pyrimidine phosphatase, EC 3.1.3.-
   H2O + 5-Amino-6--5-phosphoribitylaminouracil -> Phosphate + H+ + 4--1-D-Ribitylamino-5-aminouracil  (cytosol)